Chloroalkane and chloroalkene degradation - Bacillus sonorensis
KEGG pathway bson00625
Organism: Bacillus sonorensis (Prokaryotes > Bacteria > Bacilli > Bacillus)
Derived from the reference map by orthology, which does not show that the pathway is active here.
Class: Metabolism > Xenobiotics biodegradation and metabolism

[Reactions]
Chloroacetaldehyde => Chloroacetic acid. Chloroacetaldehyde + NAD+ + H2O <=> Chloroacetic acid + NADH + H+ (R05286, EC 1.2.1.3). Catalysed by aldehyde dehydrogenase (NAD+): S101395_02360.
Chloroacetic acid => Glycolate. Chloroacetic acid + H2O <=> Glycolate + Hydrochloric acid (R05287, EC 3.8.1.2). Catalysed by 2-haloacid dehalogenase: S101395_04817.
trans-3-Chloro-2-propene-1-ol => trans-3-Chloroallyl aldehyde. trans-3-Chloro-2-propene-1-ol + NAD+ <=> trans-3-Chloroallyl aldehyde + NADH + H+ (R05233, EC 1.1.1.1). Catalysed by S-(hydroxymethyl)glutathione dehydrogenase / alcohol dehydrogenase: frmA (S101395_00568); acetaldehyde dehydrogenase / alcohol dehydrogenase: adhE (S101395_05007); alcohol dehydrogenase, propanol-preferring: adhP (S101395_02653).
trans-3-Chloroallyl aldehyde => trans-3-Chloroacrylic acid. trans-3-Chloroallyl aldehyde + H2O <=> trans-3-Chloroacrylic acid + 2 H+ (R05237, EC 1.2.1.3). Catalysed by aldehyde dehydrogenase (NAD+): S101395_02360.
cis-3-Chloro-2-propene-1-ol => cis-3-Chloroallyl aldehyde. cis-3-Chloro-2-propene-1-ol + NAD+ <=> cis-3-Chloroallyl aldehyde + NADH + H+ (R05234, EC 1.1.1.1). Catalysed by S-(hydroxymethyl)glutathione dehydrogenase / alcohol dehydrogenase: frmA; acetaldehyde dehydrogenase / alcohol dehydrogenase: adhE; alcohol dehydrogenase, propanol-preferring: adhP.
cis-3-Chloroallyl aldehyde => cis-3-Chloroacrylic acid. cis-3-Chloroallyl aldehyde + H2O <=> cis-3-Chloroacrylic acid + 2 H+ (R05238, EC 1.2.1.3). Catalysed by aldehyde dehydrogenase (NAD+): S101395_02360.
